MapMan bin: Chromatin organisation > DNA methylation > RNA-directed DNA methylation (RdDM) pathway > downstream SUVH-DNAJ methylation reader complex
Species: Calamus simplicifolius
Database: MapMan bin assignment (PLAZA 5.0)
Identifier: 12.5.1.16
Parent bin: Chromatin organisation > DNA methylation > RNA-directed DNA methylation (RdDM) pathway
Child terms with annotated genes: Chromatin organisation > DNA methylation > RNA-directed DNA methylation (RdDM) pathway > downstream SUVH-DNAJ methylation reader complex > methylated DNA binding component SUVH1/3 (2); Chromatin organisation > DNA methylation > RNA-directed DNA methylation (RdDM) pathway > downstream SUVH-DNAJ methylation reader complex > chaperone component DNAJ1/2 (2)

Chromatin organisation > DNA methylation > RNA-directed DNA methylation (RdDM) pathway > downstream SUVH-DNAJ methylation reader complex > methylated DNA binding component SUVH1/3 (2):
CALSI_Maker00000354 CALSI_Maker00049170

Chromatin organisation > DNA methylation > RNA-directed DNA methylation (RdDM) pathway > downstream SUVH-DNAJ methylation reader complex > chaperone component DNAJ1/2 (2):
CALSI_Maker00036388, CALSI_Maker00047568
